Organism: Desulfocicer vacuolatum DSM 3385. Proteins placed by automatic annotation (unreviewed entries).

Sub-pathway: isopentenyl diphosphate from 1-deoxy-D-xylulose 5-phosphate
Step 1 of 6: 1-deoxy-D-xylulose-5-phosphate reductoisomerase (EC 1.1.1.267). Genes: dxr (SAMN02746065_109123, A0A1W2BTR7)
  2-C-methyl-D-erythritol 4-phosphate + NADP(+) = 1-deoxy-D-xylulose 5-phosphate + NADPH + H(+) [RHEA:13717]
Step 2 of 6: 2-C-methyl-D-erythritol 4-phosphate cytidylyltransferase (EC 2.7.7.60). Genes: ispD (SAMN02746065_10769, A0A1W2B7N3)
  2-C-methyl-D-erythritol 4-phosphate + CTP + H(+) = 4-CDP-2-C-methyl-D-erythritol + diphosphate [RHEA:13429]
Step 3 of 6: 4-(cytidine 5'-diphospho)-2-C-methyl-D-erythritol kinase (EC 2.7.1.148). Genes: ispE (SAMN02746065_101127, A0A1W1YK18)
  4-CDP-2-C-methyl-D-erythritol + ATP = 4-CDP-2-C-methyl-D-erythritol 2-phosphate + ADP + H(+) [RHEA:18437]
Step 4 of 6: 2-C-methyl-D-erythritol 2,4-cyclodiphosphate synthase (EC 4.6.1.12). Genes: ispF (SAMN02746065_105110, A0A1W2AI90)
  4-CDP-2-C-methyl-D-erythritol 2-phosphate = 2-C-methyl-D-erythritol 2,4-cyclic diphosphate + CMP [RHEA:23864]
Step 5 of 6: (E)-4-hydroxy-3-methylbut-2-enyl-diphosphate synthase (flavodoxin) (EC 1.17.7.3). Genes: ispG (SAMN02746065_11269, A0A1W2CHR4)
  (2E)-4-hydroxy-3-methylbut-2-enyl diphosphate + oxidized [flavodoxin] + H2O + 2 H(+) = 2-C-methyl-D-erythritol 2,4-cyclic diphosphate + reduced [flavodoxin] [RHEA:43604]

Pathway: isopentenyl diphosphate biosynthesis via DXP pathway (isoprenoid biosynthesis) in Desulfocicer vacuolatum DSM 3385.
